Organism: Triticum urartu
Source: WheataCyc enzyme list, placed on PMN pathways by enzyme name (computationally predicted pathway/genome database)

Reaction steps:
1. a very-long-chain fatty acyl-CoA + NADPH + H+ => a very-long-chain fatty aldehyde + coenzyme A + NADP+ (EC 1.2.1)
   no enzyme is linked to this step in the database
2. a very-long-chain fatty aldehyde => an alkane + carbon monoxide (EC 4.1.99.5)
   enzyme: fatty aldehyde decarbonylase, encoded by TuG1812G0600001562.01, TuG1812G0700005387.01, TuG1812S0002548400.01, TuG1812S0003055300.01, TuG1812S0003055700.01, TuG1812G0600004112.01, TuG1812G0100001707.01, TuG1812G0100001708.01, TuG1812G0400000130.01, TuG1812G0700001113.01, TuG1812G0700001115.01, TuG1812G0500002517.01
3. an alkane => a secondary alcohol
   enzyme: midchain alkane hydroxylase, encoded by TuG1812G0500003533.01, TuG1812G0300001290.01, TuG1812G0200000149.01, TuG1812S0000827400.01, TuG1812S0000828200.01, TuG1812S0002364300.01, TuG1812S0002498200.01, TuG1812G0500003943.01, TuG1812S0003270700.01, TuG1812G0400003354.01, TuG1812G0400000116.01
4. a secondary alcohol + an oxidized electron carrier => a ketone + a reduced two electron carrier (EC 1.1.99)
   no enzyme is linked to this step in the database
5. a very-long-chain fatty acyl-CoA + 2 NADPH + 2 H+ => a very-long-chain fatty alcohol + 2 NADP+ + coenzyme A (EC 1.2.1)
   no enzyme is linked to this step in the database
6. a very-long-chain fatty alcohol + a long-chain fatty acyl-CoA => a wax ester + coenzyme A (EC 2.3.1.75)
   no enzyme is linked to this step in the database

Genes (23): TuG1812G0600001562.01, TuG1812G0700005387.01, TuG1812S0002548400.01, TuG1812S0003055300.01, TuG1812S0003055700.01, TuG1812G0600004112.01, TuG1812G0100001707.01, TuG1812G0100001708.01, TuG1812G0400000130.01, TuG1812G0700001113.01, TuG1812G0700001115.01, TuG1812G0500002517.01, TuG1812G0500003533.01, TuG1812G0300001290.01, TuG1812G0200000149.01, TuG1812S0000827400.01, TuG1812S0000828200.01, TuG1812S0002364300.01, TuG1812S0002498200.01, TuG1812G0500003943.01, TuG1812S0003270700.01, TuG1812G0400003354.01, TuG1812G0400000116.01

The pathway described above is: cuticular wax biosynthesis

Identifier: PWY-282
Pathway class: Epidermal Structures; Fatty Acid and Lipid Biosynthesis
Linked pathways: a very-long-chain fatty acyl-CoA -> very long chain fatty acid biosynthesis I
Evidence in the reference record: experimental
References: PMID 10330468, 16980563, 18621978, 17905869

Summary (from the reference record of this pathway):
Above-ground epidermal surfaces of vascular plants are covered by a lipophilic layer known as the cuticle. Plant cuticles are composed of cutin (cutin biosynthesis) and cuticular wax. The major components of cuticular wax are very long chain fatty acids (chain length is greater than 18 carbon) and very long chain fatty acid derived aldehydes, alkanes, secondary alcohols, ketones, primary alcohols, and wax esters. The composition of cuticular wax varies among species and even within species in different tissues and at different developmental stages.
